Gut microbiome atlas model msp_0640: Primary bile acid biosynthesis
Organism: unclassified Oscillibacter (metagenomic species pangenome msp_0640)
8 reactions.
The model file names no subsystems; reactions are grouped by the subsystem or pathway that their identifiers have in BiGG, VMH, KEGG or MetaCyc, so a group may be only a fragment of its pathway.

1. Taurocholate amidohydrolase (rxn02015), EC 3.5.1.24
   H2O + Taurocholate <-> Taurine + Cholate  (cytosol)

2. chenodeoxycholoyltaurine amidohydrolase (rxn02796), EC 3.5.1.24, 3.5.1.74
   H2O + Taurochenodeoxycholate <-> Taurine + Chenodiol  (cytosol)

3. Glycochenodeoxycholate amidohydrolase (rxn02795), EC 3.5.1.24
   H2O + Glycochenodeoxycholate <-> Glycine + Chenodiol  (cytosol)

4. Glycocholate amidohydrolase (rxn04068), EC 3.5.1.24
   H2O + Glycocholate <-> Glycine + Cholate  (cytosol)

5. 3alpha,7alpha-Dihydroxy-5beta-cholestane:NAD+ oxidoreductase (rxn03292), EC 1.1.1.50, 1.1.1.53
   NADH + H+ + 7alpha-Hydroxy-5beta-cholestan-3-one -> NAD + 5beta-Cholestane-3alpha,7alpha-diol  (cytosol)

6. 3alpha,7alpha-Dihydroxy-5beta-cholestane:NADP+ oxidoreductase (rxn03293), EC 1.1.1.50, 1.1.1.53
   NADPH + H+ + 7alpha-Hydroxy-5beta-cholestan-3-one -> NADP + 5beta-Cholestane-3alpha,7alpha-diol  (cytosol)

7. 3alpha,7alpha,12alpha-Trihydroxy-5beta-cholestane:NAD+ (rxn03295), EC 1.1.1.50, 1.1.1.53
   NADH + H+ + 7alpha,12alpha-Dihydroxy-5beta-cholestan-3-one -> NAD + 3alpha,7alpha,12alpha-Trihydroxycoprostane  (cytosol)

8. 3alpha,7alpha,12alpha-Trihydroxy-5beta-cholestane:NADP+ (rxn03296), EC 1.1.1.50, 1.1.1.53
   NADPH + H+ + 7alpha,12alpha-Dihydroxy-5beta-cholestan-3-one -> NADP + 3alpha,7alpha,12alpha-Trihydroxycoprostane  (cytosol)